Organism: Rhizobium etli CFN 42. Proteins placed by automatic annotation (unreviewed entries).

Member: 3-hydroxyisobutyrate dehydrogenase (EC 1.1.1.31). Genes: RHE_PE00281 (Q2K0S1)
  3-hydroxy-2-methylpropanoate + NAD(+) = 2-methyl-3-oxopropanoate + NADH + H(+) [RHEA:17681]

Pathway: L-valine degradation (amino-acid degradation) in Rhizobium etli CFN 42.
